D-Amino acid metabolism - Vermiphilus pyriformis
KEGG pathway vpm00470
Organism: Vermiphilus pyriformis (Prokaryotes > Bacteria > Bacteria incertae sedis > Vermiphilus)
Genes are placed on KEGG's reference pathway by orthology. The organism may not use every step.
Class: Metabolism > Metabolism of other amino acids

## Reactions
- L-Alanine <=> D-Alanine (R00401, EC 5.1.1.1). Catalysed by alanine racemase: alr (KG892_03425), alr (KG892_03430).
- D-Glutamate => UDP-N-acetylmuramoyl-L-alanyl-D-glutamate. ATP + UDP-N-acetylmuramoyl-L-alanine + D-Glutamate <=> ADP + Orthophosphate + UDP-N-acetylmuramoyl-L-alanyl-D-glutamate (R02783, EC 6.3.2.9). Catalysed by UDP-N-acetylmuramoylalanine--D-glutamate ligase: murD (KG892_00705).
